EMBL GEMs Rhodococcus marinonascens NBRC 14363: Tyrosine metabolism
Organism: Rhodococcus marinonascens NBRC 14363
7 reactions and 6 genes.
The model file names no subsystems; reactions are grouped by the subsystem or pathway that their identifiers have in BiGG, VMH, KEGG or MetaCyc, so a group may be only a fragment of its pathway.

1. 4 Hydroxyphenylpyruvateoxygen oxidoreductase, EC 1.13.11.27
   3-(4-Hydroxyphenyl)pyruvate + O2 → CO2 + Homogentisate  (cytosol)
   Genes: WP_072690306.1

2. Homogentisateoxygen 1 2 oxidoreductase  decyclizing, EC 1.13.11.5
   O2 + Homogentisate → H+ + 4 Maleylacetoacetate  (cytosol)
   Genes: WP_072690555.1

3. Maleylacetoacetate isomerase, EC 5.2.1.2
   4 Maleylacetoacetate → 4 Fumarylacetoacetate  (cytosol)

4. Fumarylacetoacetase, EC 3.7.1.2
   H2O + 4 Fumarylacetoacetate → Acetoacetate + Fumarate + H+  (cytosol)
   Genes: WP_072690557.1

5. 5 carboxymethyl 2 hydroxymuconate delta isomerase, EC 5.3.3.10
   5-Carboxymethyl-2-hydroxymuconate → 5-Carboxy-2-oxohept-3-enedioate  (cytosol)

6. 2-hydroxyhepta-2,4-diene-1,7-dioate isomerase
   2-Hydroxyhepta-2-4-dienedioate ⇌ 2-Oxohept-3-ene-1,7-dioate  (cytosol)
   Genes: WP_072687509.1 or WP_072690948.1

7. 2-oxo-hept-3-ene-1,7-dioate hydratase, EC 4.2.1.-
   H2O + 2-Oxohept-3-ene-1,7-dioate → 2,4-Dihydroxyhept-2-enedioate  (cytosol)
   Genes: WP_072686908.1

Genes: WP_072690306.1, WP_072690557.1, WP_072690555.1, WP_072687509.1, WP_072690948.1, WP_072686908.1